LOC106332906 targets
Brassica oleracea, PlantRegMap

Genes with the motif in their promoter (1249):
atp8, LOC106292166, LOC106292187, LOC106292214, LOC106292228, LOC106292266, LOC106292275, LOC106292306, LOC106292366, LOC106292376, LOC106292411, LOC106292438, LOC106292443, LOC106292446, LOC106292465, LOC106292473, LOC106292545, LOC106292554, LOC106292591, LOC106292614, LOC106292625, LOC106292645, LOC106292756, LOC106292801, LOC106292858,
LOC106292934, LOC106293043, LOC106293327, LOC106293435, LOC106293495, LOC106293502, LOC106293624, LOC106293696, LOC106293723, LOC106293819, LOC106293877, LOC106293917, LOC106293941, LOC106293949, LOC106293953, LOC106293969, LOC106294025, LOC106294047, LOC106294048, LOC106294060, LOC106294082, LOC106294090, LOC106294136, LOC106294171, LOC106294184,
LOC106294283, LOC106294304, LOC106294314, LOC106294386, LOC106294440, LOC106294441, LOC106294443, LOC106294570, LOC106294668, LOC106294677, LOC106294696, LOC106294753, LOC106294780, LOC106294806, LOC106294807, LOC106294821, LOC106294834, LOC106294927, LOC106294928, LOC106294955, LOC106294958, LOC106294959, LOC106294980, LOC106295007, LOC106295009,
LOC106295021, LOC106295144, LOC106295172, LOC106295195, LOC106295197, LOC106295311, LOC106295374, LOC106295493, LOC106295521, LOC106295583, LOC106295624, LOC106295663, LOC106295669, LOC106295725, LOC106295791, LOC106295875, LOC106295906, LOC106296001, LOC106296076, LOC106296113, LOC106296181, LOC106296269, LOC106296283, LOC106296307, LOC106296335,
LOC106296419, LOC106296420, LOC106296425, LOC106296507, LOC106296510, LOC106296562, LOC106296594, LOC106296631, LOC106296688, LOC106296744, LOC106296777, LOC106296844, LOC106296850, LOC106296858, LOC106296889, LOC106296902, LOC106296908, LOC106296931, LOC106296969, LOC106296975, LOC106296984, LOC106297012, LOC106297028, LOC106297170, LOC106297180,
LOC106297194, LOC106297218, LOC106297219, LOC106297331, LOC106297356, LOC106297450, LOC106297471, LOC106297509, LOC106297524, LOC106297529, LOC106297547, LOC106297571, LOC106297593, LOC106297728, LOC106297753, LOC106297792, LOC106297826, LOC106297867, LOC106298011, LOC106298053, LOC106298072, LOC106298123, LOC106298248, LOC106298254, LOC106298315,
LOC106298352, LOC106298390, LOC106298407, LOC106298430, LOC106298440, LOC106298452, LOC106298457, LOC106298482, LOC106298491, LOC106298551, LOC106298579, LOC106298596, LOC106298877, LOC106298973, LOC106298993, LOC106299009, LOC106299040, LOC106299084, LOC106299114, LOC106299163, LOC106299166, LOC106299229, LOC106299309, LOC106299357, LOC106299438,
LOC106299441, LOC106299474, LOC106299505, LOC106299576, LOC106299653, LOC106299666, LOC106299698, LOC106299770, LOC106299784, LOC106299890, LOC106299891, LOC106299905, LOC106299931, LOC106299937, LOC106299994, LOC106300036, LOC106300066, LOC106300202, LOC106300391, LOC106300465, LOC106300494, LOC106300506, LOC106300510, LOC106300540, LOC106300580,
LOC106300608, LOC106300673, LOC106300694, LOC106300695, LOC106300697, LOC106300797, LOC106300879, LOC106300990, LOC106301020, LOC106301046, LOC106301058, LOC106301063, LOC106301095, LOC106301101, LOC106301231, LOC106301255, LOC106301281, LOC106301335, LOC106301413, LOC106301438, LOC106301444, LOC106301457, LOC106301534, LOC106301591, LOC106301618,
LOC106301641, LOC106301731, LOC106301807, LOC106301846, LOC106301897, LOC106301911, LOC106301914, LOC106301963, LOC106301965, LOC106301971, LOC106302009, LOC106302027, LOC106302032, LOC106302040, LOC106302055, LOC106302069, LOC106302076, LOC106302182, LOC106302273, LOC106302327, LOC106302359, LOC106302362, LOC106302412, LOC106302448, LOC106302453,
LOC106302488, LOC106302494, LOC106302508, LOC106302537, LOC106302571, LOC106302626, LOC106302702, LOC106302748, LOC106302767, LOC106302769, LOC106302890, LOC106302906, LOC106302909, LOC106302924, LOC106303011, LOC106303031, LOC106303075, LOC106303115, LOC106303180, LOC106303240, LOC106303276, LOC106303363, LOC106303370, LOC106303409, LOC106303451,
LOC106303465, LOC106303496, LOC106303531, LOC106303534, LOC106303584, LOC106303644, LOC106303652, LOC106303696, LOC106303707, LOC106303737, LOC106303738, LOC106303739, LOC106303759, LOC106303798, LOC106303843, LOC106303851, LOC106303863, LOC106303921, LOC106303980, LOC106304004, LOC106304150, LOC106304193, LOC106304233, LOC106304447, LOC106304473,
LOC106304542, LOC106304659, LOC106304676, LOC106304861, LOC106304881, LOC106305021, LOC106305053, LOC106305085, LOC106305087, LOC106305094, LOC106305110, LOC106305244, LOC106305352, LOC106305385, LOC106305386, LOC106305459, LOC106305486, LOC106305510, LOC106305593, LOC106305622, LOC106305636, LOC106305719, LOC106305803, LOC106305844, LOC106305856,
LOC106305884, LOC106305887, LOC106305889, LOC106305937, LOC106306024, LOC106306101, LOC106306154, LOC106306155, LOC106306191, LOC106306198, LOC106306359, LOC106306385, LOC106306454, LOC106306455, LOC106306545, LOC106306572, LOC106306586, LOC106306598, LOC106306685, LOC106306804, LOC106306835, LOC106306879, LOC106306888, LOC106306905, LOC106306923,
LOC106306969, LOC106307128, LOC106307129, LOC106307142, LOC106307177, LOC106307189, LOC106307221, LOC106307224, LOC106307266, LOC106307389, LOC106307424, LOC106307503, LOC106307505, LOC106307513, LOC106307556, LOC106307579, LOC106307582, LOC106307604, LOC106307662, LOC106307696, LOC106307774, LOC106307783, LOC106307847, LOC106307863, LOC106307865,
LOC106307870, LOC106307871, LOC106307957, LOC106307995, LOC106308015, LOC106308082, LOC106308112, LOC106308123, LOC106308150, LOC106308170, LOC106308261, LOC106308265, LOC106308276, LOC106308348, LOC106308360, LOC106308406, LOC106308413, LOC106308435, LOC106308446, LOC106308460, LOC106308510, LOC106308513, LOC106308611, LOC106308621, LOC106308656,
LOC106308674, LOC106308728, LOC106308772, LOC106308802, LOC106308896, LOC106308922, LOC106309416, LOC106309427, LOC106309481, LOC106309485, LOC106309496, LOC106309530, LOC106309593, LOC106309661, LOC106309767, LOC106309792, LOC106309814, LOC106309823, LOC106309866, LOC106309936, LOC106309959, LOC106309971, LOC106309983, LOC106310017, LOC106310033,
LOC106310059, LOC106310073, LOC106310133, LOC106310224, LOC106310269, LOC106310295, LOC106310357, LOC106310364, LOC106310406, LOC106310443, LOC106310464, LOC106310573, LOC106310576, LOC106310621, LOC106310698, LOC106310709, LOC106310713, LOC106310776, LOC106310840, LOC106310850, LOC106310936, LOC106310963, LOC106311006, LOC106311076, LOC106311250,
LOC106311360, LOC106311533, LOC106311593, LOC106311629, LOC106311695, LOC106311697, LOC106311698, LOC106311810, LOC106311822, LOC106311827, LOC106311858, LOC106311902, LOC106311906, LOC106311926, LOC106311933, LOC106311979, LOC106312152, LOC106312173, LOC106312191, LOC106312194, LOC106312215, LOC106312220, LOC106312256, LOC106312262, LOC106312263,
LOC106312300, LOC106312404, LOC106312408, LOC106312430, LOC106312438, LOC106312462, LOC106312498, LOC106312581, LOC106312601, LOC106312660, LOC106312671, LOC106312693, LOC106312702, LOC106312743, LOC106312809, LOC106312811, LOC106312871, LOC106312891, LOC106312909, LOC106312951, LOC106312955, LOC106312959, LOC106313023, LOC106313027, LOC106313064,
LOC106313076, LOC106313120, LOC106313123, LOC106313292, LOC106313297, LOC106313305, LOC106313344, LOC106313403, LOC106313412, LOC106313456, LOC106313480, LOC106313551, LOC106313624, LOC106313634, LOC106313658, LOC106313665, LOC106313742, LOC106313798, LOC106313799, LOC106313809, LOC106313861, LOC106313887, LOC106313899, LOC106313925, LOC106313943,
LOC106313993, LOC106314009, LOC106314012, LOC106314040, LOC106314108, LOC106314111, LOC106314338, LOC106314357, LOC106314398, LOC106314422, LOC106314431, LOC106314520, LOC106314604, LOC106314621, LOC106314625, LOC106314775, LOC106314785, LOC106314916, LOC106315000, LOC106315020, LOC106315053, LOC106315066, LOC106315124, LOC106315280, LOC106315307,
LOC106315418, LOC106315505, LOC106315538, LOC106315638, LOC106315662, LOC106315727, LOC106315729, LOC106315744, LOC106315798, LOC106315811, LOC106315864, LOC106315926, LOC106315946, LOC106315972, LOC106316067, LOC106316228, LOC106316245, LOC106316432, LOC106316453, LOC106316463, LOC106316564, LOC106316565, LOC106316574, LOC106316598, LOC106316628,
LOC106316661, LOC106316763, LOC106316768, LOC106316786, LOC106316887, LOC106316954, LOC106316999, LOC106317110, LOC106317123, LOC106317129, LOC106317133, LOC106317167, LOC106317209, LOC106317210, LOC106317213, LOC106317232, LOC106317278, LOC106317288, LOC106317310, LOC106317543, LOC106317556, LOC106317632, LOC106317634, LOC106317655, LOC106317779,
LOC106317834, LOC106317853, LOC106317861, LOC106317870, LOC106317873, LOC106317875, LOC106317898, LOC106317907, LOC106317923, LOC106317924, LOC106317975, LOC106318013, LOC106318016, LOC106318100, LOC106318108, LOC106318194, LOC106318335, LOC106318364, LOC106318396, LOC106318433, LOC106318460, LOC106318475, LOC106318513, LOC106318529, LOC106318536,
LOC106318537, LOC106318540, LOC106318558, LOC106318559, LOC106318575, LOC106318610, LOC106318653, LOC106318688, LOC106318739, LOC106318798, LOC106318809, LOC106318831, LOC106318853, LOC106318867, LOC106318890, LOC106318929, LOC106318936, LOC106318998, LOC106319046, LOC106319058, LOC106319108, LOC106319194, LOC106319195, LOC106319248, LOC106319312,
LOC106319313, LOC106319323, LOC106319357, LOC106319367, LOC106319466, LOC106319521, LOC106319552, LOC106319608, LOC106319791, LOC106319815, LOC106319816, LOC106319847, LOC106319859, LOC106319873, LOC106319976, LOC106320043, LOC106320116, LOC106320130, LOC106320151, LOC106320163, LOC106320179, LOC106320183, LOC106320242, LOC106320250, LOC106320270,
LOC106320273, LOC106320294, LOC106320372, LOC106320410, LOC106320411, LOC106320445, LOC106320446, LOC106320448, LOC106320718, LOC106320754, LOC106320796, LOC106320841, LOC106320851, LOC106320922, LOC106320967, LOC106320975, LOC106320980, LOC106321076, LOC106321133, LOC106321236, LOC106321248, LOC106321252, LOC106321254, LOC106321272, LOC106321745,
LOC106321794, LOC106321961, LOC106322088, LOC106322251, LOC106322443, LOC106322451, LOC106322555, LOC106322629, LOC106322676, LOC106322708, LOC106322741, LOC106322771, LOC106322810, LOC106322811, LOC106322837, LOC106322896, LOC106322921, LOC106322925, LOC106322931, LOC106323034, LOC106323047, LOC106323055, LOC106323112, LOC106323134, LOC106323158,
LOC106323199, LOC106323259, LOC106323358, LOC106323371, LOC106323424, LOC106323436, LOC106323491, LOC106323531, LOC106323573, LOC106323578, LOC106323614, LOC106323755, LOC106323775, LOC106323790, LOC106323793, LOC106323837, LOC106323848, LOC106323912, LOC106323959, LOC106324018, LOC106324054, LOC106324115, LOC106324158, LOC106324184, LOC106324262,
LOC106324291, LOC106324292, LOC106324337, LOC106324447, LOC106324448, LOC106324470, LOC106324479, LOC106324480, LOC106324536, LOC106324550, LOC106324557, LOC106324571, LOC106324622, LOC106324664, LOC106324684, LOC106324701, LOC106324727, LOC106324766, LOC106324789, LOC106324799, LOC106324960, LOC106324975, LOC106325019, LOC106325026, LOC106325120,
LOC106325146, LOC106325178, LOC106325183, LOC106325317, LOC106325373, LOC106325380, LOC106325403, LOC106325573, LOC106325599, LOC106325643, LOC106325691, LOC106325756, LOC106325802, LOC106325932, LOC106326422, LOC106326431, LOC106326457, LOC106326470, LOC106326535, LOC106326549, LOC106326580, LOC106326587, LOC106326671, LOC106326748, LOC106326767,
LOC106326774, LOC106326775, LOC106326873, LOC106326908, LOC106327005, LOC106327057, LOC106327108, LOC106327128, LOC106327177, LOC106327287, LOC106327294, LOC106327302, LOC106327328, LOC106327341, LOC106327464, LOC106327523, LOC106327548, LOC106327573, LOC106327601, LOC106327618, LOC106327634, LOC106327685, LOC106327762, LOC106327790, LOC106327914,
LOC106327927, LOC106327946, LOC106327955, LOC106327991, LOC106327998, LOC106328020, LOC106328077, LOC106328091, LOC106328104, LOC106328135, LOC106328136, LOC106328182, LOC106328198, LOC106328226, LOC106328365, LOC106328445, LOC106328458, LOC106328486, LOC106328520, LOC106328632, LOC106328704, LOC106328718, LOC106328736, LOC106328751, LOC106328768,
LOC106328816, LOC106328940, LOC106329002, LOC106329033, LOC106329068, LOC106329071, LOC106329154, LOC106329221, LOC106329269, LOC106329270, LOC106329324, LOC106329330, LOC106329403, LOC106329623, LOC106329662, LOC106329699, LOC106329702, LOC106329745, LOC106329808, LOC106329810, LOC106329918, LOC106329936, LOC106329978, LOC106330121, LOC106330140,
LOC106330142, LOC106330179, LOC106330226, LOC106330258, LOC106330406, LOC106330489, LOC106330512, LOC106330531, LOC106330543, LOC106330568, LOC106330571, LOC106330572, LOC106330593, LOC106330595, LOC106330616, LOC106330637, LOC106330657, LOC106330689, LOC106330708, LOC106330726, LOC106330728, LOC106330729, LOC106330747, LOC106330854, LOC106330856,
LOC106330860, LOC106330878, LOC106330974, LOC106331003, LOC106331047, LOC106331061, LOC106331063, LOC106331082, LOC106331083, LOC106331093, LOC106331131, LOC106331152, LOC106331229, LOC106331230, LOC106331232, LOC106331244, LOC106331295, LOC106331300, LOC106331340, LOC106331414, LOC106331424, LOC106331430, LOC106331481, LOC106331593, LOC106331598,
LOC106331621, LOC106331700, LOC106331736, LOC106331738, LOC106331747, LOC106331768, LOC106331792, LOC106331877, LOC106331884, LOC106331922, LOC106331999, LOC106332037, LOC106332056, LOC106332174, LOC106332180, LOC106332194, LOC106332200, LOC106332273, LOC106332466, LOC106332469, LOC106332494, LOC106332495, LOC106332600, LOC106332602, LOC106332686,
LOC106332791, LOC106332819, LOC106332849, LOC106332936, LOC106332987, LOC106333002, LOC106333044, LOC106333051, LOC106333053, LOC106333132, LOC106333143, LOC106333159, LOC106333285, LOC106333339, LOC106333418, LOC106333488, LOC106333511, LOC106333528, LOC106333540, LOC106333629, LOC106333666, LOC106333670, LOC106333675, LOC106333730, LOC106333744,
LOC106333760, LOC106333845, LOC106333854, LOC106333864, LOC106333892, LOC106333941, LOC106334033, LOC106334124, LOC106334132, LOC106334178, LOC106334189, LOC106334190, LOC106334191, LOC106334219, LOC106334260, LOC106334270, LOC106334282, LOC106334304, LOC106334321, LOC106334347, LOC106334458, LOC106334459, LOC106334554, LOC106334557, LOC106334574,
LOC106334588, LOC106334598, LOC106334601, LOC106334684, LOC106334685, LOC106334691, LOC106334721, LOC106334773, LOC106334800, LOC106334844, LOC106334902, LOC106334903, LOC106334949, LOC106334989, LOC106335082, LOC106335146, LOC106335175, LOC106335282, LOC106335370, LOC106335382, LOC106335425, LOC106335427, LOC106335445, LOC106335446, LOC106335486,
LOC106335499, LOC106335577, LOC106335687, LOC106335701, LOC106335802, LOC106335830, LOC106335834, LOC106335880, LOC106335928, LOC106335981, LOC106336036, LOC106336122, LOC106336163, LOC106336242, LOC106336273, LOC106336277, LOC106336317, LOC106336394, LOC106336413, LOC106336580, LOC106336732, LOC106336776, LOC106336808, LOC106336867, LOC106336877,
LOC106336887, LOC106336928, LOC106336942, LOC106336973, LOC106336984, LOC106337001, LOC106337024, LOC106337040, LOC106337078, LOC106337085, LOC106337128, LOC106337199, LOC106337236, LOC106337325, LOC106337343, LOC106337396, LOC106337431, LOC106337508, LOC106337569, LOC106337610, LOC106337708, LOC106337710, LOC106337756, LOC106337855, LOC106337928,
LOC106337970, LOC106338001, LOC106338009, LOC106338012, LOC106338097, LOC106338146, LOC106338283, LOC106338340, LOC106338393, LOC106338398, LOC106338481, LOC106338504, LOC106338547, LOC106338551, LOC106338618, LOC106338642, LOC106338746, LOC106338755, LOC106338802, LOC106338846, LOC106338848, LOC106338871, LOC106338884, LOC106338889, LOC106338899,
LOC106339097, LOC106339211, LOC106339212, LOC106339255, LOC106339328, LOC106339406, LOC106339439, LOC106339535, LOC106339632, LOC106339737, LOC106339791, LOC106339807, LOC106339818, LOC106339836, LOC106339870, LOC106339920, LOC106339967, LOC106339976, LOC106339988, LOC106340027, LOC106340103, LOC106340338, LOC106340376, LOC106340469, LOC106340480,
LOC106340493, LOC106340557, LOC106340594, LOC106340784, LOC106340819, LOC106340877, LOC106341096, LOC106341171, LOC106341183, LOC106341334, LOC106341348, LOC106341451, LOC106341597, LOC106341598, LOC106341601, LOC106341694, LOC106341721, LOC106341844, LOC106341877, LOC106341891, LOC106342024, LOC106342059, LOC106342111, LOC106342173, LOC106342196,
LOC106342279, LOC106342294, LOC106342406, LOC106342471, LOC106342505, LOC106342528, LOC106342551, LOC106342593, LOC106342618, LOC106342634, LOC106342650, LOC106342655, LOC106342702, LOC106342738, LOC106342751, LOC106342756, LOC106342758, LOC106342794, LOC106342802, LOC106342817, LOC106342857, LOC106342949, LOC106342988, LOC106342993, LOC106343120,
LOC106343198, LOC106343200, LOC106343277, LOC106343330, LOC106343364, LOC106343483, LOC106343561, LOC106343595, LOC106343657, LOC106343695, LOC106343707, LOC106343770, LOC106343786, LOC106343791, LOC106343796, LOC106343806, LOC106343831, LOC106343987, LOC106344015, LOC106344042, LOC106344135, LOC106344164, LOC106344222, LOC106344226, LOC106344266,
LOC106344277, LOC106344344, LOC106344361, LOC106344372, LOC106344376, LOC106344403, LOC106344419, LOC106344473, LOC106344478, LOC106344491, LOC106344523, LOC106344524, LOC106344614, LOC106344642, LOC106344682, LOC106344686, LOC106344712, LOC106344726, LOC106344734, LOC106344745, LOC106344786, LOC106344788, LOC106344913, LOC106344928, LOC106345008,
LOC106345052, LOC106345057, LOC106345121, LOC106345142, nad3, orf105, orf116, rpl2, rrn5, TRNAA-UGC, TRNAC-GCA, TRNAF-GAA, TRNAI-UAU, TRNAL-CAA, TRNAL-CAG, TRNAR-ACG, TRNAR-UCU, TRNAS-UGA, TRNAT-CGU, TRNAT-UGU, TRNAV-AAC, TRNAV-CAC, TRNAV-UAC, TRNAY-GUA
